A KEGG organism pathway
Organism: Paraprevotella clara (Prokaryotes > Bacteria > Bacteroidota > Paraprevotella)
Derived from the reference map by orthology, which does not show that the pathway is active here.

Genes:
  PC1C4_16750: 5-formyltetrahydrofolate cyclo-ligase [K01934; EC 6.3.3.2]
  PC1C4_11010: dihydrofolate reductase [K00287; EC 1.5.1.3]
  glyA (PC1C4_21750): serine hydroxymethyltransferase [K00600; EC 2.1.2.1]
  thyA (PC1C4_11020): thymidylate synthase [K00560; EC 2.1.1.45]
  PC1C4_16670: methionine synthase [K00548; EC 2.1.1.13]

This pathway is Folate transport and metabolism - Paraprevotella clara.
KEGG pathway pclr04981
Class: Organismal Systems > Digestive system
